FAD biosynthesis in Methanobrevibacter filiformis

Class: Cofactor biosynthesis. Proteins placed by automatic annotation (unreviewed entries).

Sub-pathway: FAD from FMN
Step 1 of 1: FAD synthase (EC 2.7.7.2). Genes: hldE_1 (MBFIL_13400, A0A162FE49)
  FMN + ATP + H(+) = FAD + diphosphate [RHEA:17237]
